Lacticaseibacillus sp. NCIMB 15475

Carbohydrate-active enzymes of this genome, by CAZy family (locus or protein name [GenBank protein]).
Taxonomy ID: 3068308
Lineage: cellular organisms; Bacteria; Bacillati; Bacillota; Bacilli; Lactobacillales; Lactobacillaceae; Lacticaseibacillus; unclassified Lacticaseibacillus
Glycoside Hydrolases (GH) in 49 proteins; GlycosylTransferases (GT) in 45 proteins; Polysaccharide Lyases (PL) in 2 proteins; Carbohydrate Esterases (CE) in 3 proteins; Carbohydrate-Binding Modules (CBM) in 6 proteins

GH1 (5): LACZS2_002107 [WLV82913.1]; LACZS2_002589 [WLV83355.1]; LACZS2_001078 [WLV84601.1]; LACZS2_000382 (LacG) [WLV83982.1]; LACZS2_000599 [WLV84183.1]
GH2 (1): LACZS2_000116 (UidA) [WLV83730.1]
GH3 (2): LACZS2_001002 [WLV84529.1]; LACZS2_000645 [WLV84227.1]
GH13 (7): LACZS2_002618 [WLV83382.1]; LACZS2_002022 [WLV82832.1]; LACZS2_000024 [WLV83645.1]; LACZS2_000019 [WLV83640.1]; LACZS2_001941 [WLV82757.1]; LACZS2_000473 [WLV84987.1]; LACZS2_000570 (TreC) [WLV84992.1]
GH18 (1): LACZS2_002586 [WLV83352.1]
GH20 (1): LACZS2_000389 [WLV83989.1]
GH25 (4): LACZS2_001915 [WLV82731.1]; LACZS2_001152 [WLV84671.1]; LACZS2_000463 [WLV84057.1]; LACZS2_001011 [WLV84537.1]
GH29 (1): LACZS2_002553 [WLV83321.1]
GH30 (1): LACZS2_000131 [WLV83743.1]
GH31+CBM32 (1): LACZS2_002686 [WLV83445.1]
GH32 (1): LACZS2_002024 [WLV82834.1]
GH35 (1): LACZS2_000397 [WLV83997.1]
GH36 (2): LACZS2_001988 [WLV82800.1]; LACZS2_000959 [WLV84488.1]
GH38 (1): LACZS2_002592 [WLV83358.1]
GH43 (2): LACZS2_002739 [WLV83497.1]; LACZS2_000140 [WLV83752.1]
GH59 (2): LACZS2_000139 [WLV83751.1]; LACZS2_000117 [WLV83731.1]
GH65 (2): LACZS2_000021 [WLV83642.1]; LACZS2_000908 [WLV84439.1]
GH73 (2): LACZS2_001913 [WLV82729.1]; LACZS2_001088 [WLV84611.1]
GH78 (1): LACZS2_002328 [WLV83120.1]
GH88 (1): LACZS2_002629 [WLV83393.1]
GH105 (1): LACZS2_002638 [WLV83401.1]
GH115 (1): LACZS2_002749 (fragment) [WLV83507.1]
GH125 (1): LACZS2_002591 [WLV83357.1]
GH136 (1): LACZS2_002621 [WLV83385.1]
GH170 (3): LACZS2_001984 [WLV82796.1]; LACZS2_002763 [WLV83520.1]; LACZS2_000212 [WLV83822.1]
GT2 (9): LACZS2_001918 [WLV82734.1]; LACZS2_001923 [WLV82739.1]; LACZS2_001910 [WLV82727.1]; LACZS2_000608 [WLV84192.1]; LACZS2_000305 [WLV83912.1]; LACZS2_001083 [WLV84606.1]; LACZS2_000652 [WLV84234.1]; LACZS2_001027 [WLV84552.1]; LACZS2_000350 [WLV83954.1]
GT4 (16): LACZS2_001957 [WLV82770.1]; LACZS2_002196 [WLV82996.1]; LACZS2_001909 [WLV82726.1]; LACZS2_002355 [WLV83146.1]; LACZS2_002356 [WLV83147.1]; LACZS2_002808 [WLV83562.1]; LACZS2_002197 [WLV82997.1]; LACZS2_001958 [WLV82771.1]; LACZS2_001048 [WLV84572.1]; LACZS2_000797 [WLV84343.1]; LACZS2_001161 [WLV84680.1]; LACZS2_001033 [WLV84557.1]; LACZS2_001034 [WLV84558.1]; LACZS2_000796 [WLV84342.1]; LACZS2_001037 [WLV84561.1]; LACZS2_001038 [WLV84562.1]
GT5 (1): LACZS2_001943 (GlgA) [WLV82759.1]
GT8 (6): LACZS2_001041 [WLV84565.1]; LACZS2_000957 [WLV84486.1]; LACZS2_000956 [WLV85011.1]; LACZS2_001040 [WLV84564.1]; LACZS2_001030 (fragment) [WLV84555.1]; LACZS2_001039 [WLV84563.1]
GT28 (1): LACZS2_001293 (MurG) [WLV84803.1]
GT32 (1): LACZS2_001922 [WLV82738.1]
GT35 (1): LACZS2_001942 [WLV82758.1]
GT51 (3): LACZS2_001709 [WLV82545.1]; LACZS2_001481 [WLV82329.1]; LACZS2_000747 [WLV84322.1]
GT111 (1): LACZS2_001956 [WLV82769.1]
GT113 (1): LACZS2_001959 [WLV82772.1]
GT119 (2): LACZS2_001198 [WLV84714.1]; LACZS2_001333 [WLV84842.1]
GT122 (1): LACZS2_001905 [WLV82722.1]
GT131 (1): LACZS2_001960 [WLV82773.1]
GTnc (1): LACZS2_002347 [WLV83138.1]
PL8 (1): LACZS2_002639 [WLV83402.1]
PL12 (1): LACZS2_002623 [WLV83387.1]
CE4 (1): LACZS2_001903 [WLV82720.1]
CE9 (2): LACZS2_001781 (NagA) [WLV82611.1]; LACZS2_000396 (NagA) [WLV83996.1]
CBM34+GH13 (2): LACZS2_000020 [WLV83641.1]; LACZS2_000907 [WLV84438.1]
CBM48+GH13 (1): LACZS2_001946 (GlgB) [WLV82762.1]
CBM50 (2): LACZS2_001871 [WLV82689.1]; LACZS2_001385 [WLV84893.1]